Organism: Craterilacuibacter sinensis. Proteins placed by automatic annotation (unreviewed entries).

Sub-pathway: L-tryptophan from chorismate
Step 1 of 5: anthranilate synthase (EC 4.1.3.27). Genes: trpE (GQF02_12430, A0A845BQV2)
  chorismate + L-glutamine = anthranilate + pyruvate + L-glutamate + H(+) [RHEA:21732]
Step 2 of 5: anthranilate phosphoribosyltransferase (EC 2.4.2.18). Genes: trpD (GQF02_12785, A0A845BTD7)
  N-(5-phospho-beta-D-ribosyl)anthranilate + diphosphate = 5-phospho-alpha-D-ribose 1-diphosphate + anthranilate [RHEA:11768]
Step 3 of 5: phosphoribosylanthranilate isomerase (EC 5.3.1.24). Genes: trpF (GQF02_04960, A0A845BUX4)
  N-(5-phospho-beta-D-ribosyl)anthranilate = 1-(2-carboxyphenylamino)-1-deoxy-D-ribulose 5-phosphate [RHEA:21540]
Step 4 of 5: indole-3-glycerol-phosphate synthase (EC 4.1.1.48). Genes: trpC (GQF02_04800, A0A845BJC1)
  1-(2-carboxyphenylamino)-1-deoxy-D-ribulose 5-phosphate + H(+) = (1S,2R)-1-C-(indol-3-yl)glycerol 3-phosphate + CO2 + H2O [RHEA:23476]
Step 5 of 5: tryptophan synthase (EC 4.2.1.20). Genes: trpA (GQF02_04970, A0A845BJ56), trpB (GQF02_00710, A0A845BJT2), trpB (GQF02_04965, A0A845BM25)
  (1S,2R)-1-C-(indol-3-yl)glycerol 3-phosphate + L-serine = D-glyceraldehyde 3-phosphate + L-tryptophan + H2O [RHEA:10532]

Pathway: L-tryptophan biosynthesis (amino-acid biosynthesis) in Craterilacuibacter sinensis.
